Organism: Clostridium estertheticum. Proteins placed by automatic annotation (unreviewed entries).

Sub-pathway: 7,8-dihydroneopterin triphosphate from GTP
Step 1 of 1: GTP cyclohydrolase I (EC 3.5.4.16). Genes: folE (A7L45_05555, A0A1J0GDY6)
  GTP + H2O = 7,8-dihydroneopterin 3'-triphosphate + formate + H(+) [RHEA:17473]

Pathway: 7,8-dihydroneopterin triphosphate biosynthesis (cofactor biosynthesis) in Clostridium estertheticum.
